Tricarboxylic acid cycle in Undibacterium pigrum

Class: Carbohydrate metabolism. Proteins placed by automatic annotation (unreviewed entries).

Sub-pathway: isocitrate from oxaloacetate
Step 1 of 2: citrate synthase (unknown stereospecificity) (EC 2.3.3.16); citrate (Si)-synthase (EC 2.3.3.1). Genes: DFR42_101881 (A0A318JIY5)
  oxaloacetate + acetyl-CoA + H2O = citrate + CoA + H(+) [RHEA:16845]
Step 1 of 2: citrate synthase (unknown stereospecificity) (EC 2.3.3.16); citrate (Si)-synthase (EC 2.3.3.1); 2-methylcitrate synthase (EC 2.3.3.5). Genes: DFR42_1011385 (A0A318JH06)
  oxaloacetate + acetyl-CoA + H2O = citrate + CoA + H(+) [RHEA:16845]
  propanoyl-CoA + oxaloacetate + H2O = (2S,3S)-2-methylcitrate + CoA + H(+) [RHEA:23780]
Step 2 of 2: aconitate hydratase (EC 4.2.1.3). Genes: DFR42_101891 (A0A318JIZ4)
  citrate = D-threo-isocitrate [RHEA:10336]

Sub-pathway: succinate from succinyl-CoA (ligase route)
Step 1 of 1: succinate--CoA ligase (ADP-forming) (EC 6.2.1.5); succinate--CoA ligase (GDP-forming) (EC 6.2.1.4). Genes: sucD (DFR42_103532, A0A318J638), sucC (DFR42_103533, A0A318JC59)
  succinate + ATP + CoA = succinyl-CoA + ADP + phosphate [RHEA:17661]
  GTP + succinate + CoA = succinyl-CoA + GDP + phosphate [RHEA:22120]

Sub-pathway: fumarate from succinate (eukaryal route)
Step 1 of 1: succinate dehydrogenase (EC 1.3.5.1). Genes: DFR42_101884 (A0A318JFC7)
  a quinone + succinate = fumarate + a quinol [RHEA:40523]

Sub-pathway: (S)-malate from fumarate
Step 1 of 1: fumarate hydratase (EC 4.2.1.2). Genes: fumC (DFR42_105305, A0A318JG32)
  (S)-malate = fumarate + H2O [RHEA:12460]

Not placed at a step:
Other members. Genes: DFR42_106109 (A0A318J2I6), DFR42_101885 (A0A318JFP3)
